Biotin biosynthesis in Chromohalobacter salexigens DSM 3043

Genome GCF_000055785.1 (Gammaproteobacteria); 6 of 8 orthologous groups present.

- UbiE, Ubiquinone/menaquinone biosynthesis C-methylase UbiE/MenG (COG2226): CSAL_RS00530 (WP_011505414.1, 200 aa), CSAL_RS03080 (WP_011505905.1, 248 aa), CSAL_RS05925 (WP_011506466.1, 267 aa), CSAL_RS14220 (WP_011508102.1, 205 aa), CSAL_RS15485 (WP_011508348.1, 203 aa)
- BioF, 7-keto-8-aminopelargonate synthetase (COG0156; EC 2.3.1.47): CSAL_RS05935 (WP_011506468.1, 386 aa)
  6-carboxyhexanoyl-[ACP] + L-alanine + H(+) = (8S)-8-amino-7-oxononanoate + holo-[ACP] + CO2
- BioA, Adenosylmethionine-8-amino-7-oxononanoate aminotransferase (COG0161; EC 2.6.1.62): CSAL_RS00800 (WP_011505468.1, 438 aa), CSAL_RS05730 (WP_011506427.1, 447 aa), CSAL_RS05915 (WP_011506464.1, 426 aa), CSAL_RS06030 (WP_011506487.1, 465 aa), CSAL_RS13785 (WP_011508017.1, 468 aa)
  (8S)-8-amino-7-oxononanoate + S-adenosyl-L-methionine = S-adenosyl-4-methylsulfanyl-2-oxobutanoate + (7R,8S)-7,8-diammoniononanoate
- BioD, Dethiobiotin synthetase (COG0132; EC 6.3.3.3): CSAL_RS05920 (WP_011506465.1, 237 aa)
  (7R,8S)-7,8-diammoniononanoate + CO2 + ATP = (4R,5S)-dethiobiotin + ADP + phosphate + 3 H(+)
- BioB, Biotin synthase (COG0502; EC 2.8.1.6): CSAL_RS05940 (WP_043559100.1, 350 aa)
  (4R,5S)-dethiobiotin + (sulfur carrier)-SH + 2 reduced [2Fe-2S]-[ferredoxin] + 2 S-adenosyl-L-methionine = (sulfur carrier)-H + biotin + 2 5'-deoxyadenosine + 2 L-methionine + 2 oxidized [2Fe-2S]-[ferredoxin]
- BirA2, Biotin-protein ligase (COG0340; EC 6.3.4.15): CSAL_RS02060 (WP_011505714.1, 326 aa)
  biotin + L-lysyl-[protein] + ATP = N(6)-biotinyl-L-lysyl-[protein] + AMP + diphosphate + H(+)
Not found in this genome: CypX (COG2124), BioW (COG1424)
